Organism: Neobacillus massiliamazoniensis. Proteins placed by automatic annotation (unreviewed entries).

Member: glucosamine-1-phosphate N-acetyltransferase (EC 2.3.1.157); UDP-N-acetylglucosamine diphosphorylase (EC 2.7.7.23). Genes: gcaD (BN000_05455, A0A0U1P5E8)
  alpha-D-glucosamine 1-phosphate + acetyl-CoA = N-acetyl-alpha-D-glucosamine 1-phosphate + CoA + H(+) [RHEA:13725]
  N-acetyl-alpha-D-glucosamine 1-phosphate + UTP + H(+) = UDP-N-acetyl-alpha-D-glucosamine + diphosphate [RHEA:13509]

Pathway: LPS lipid A biosynthesis (bacterial outer membrane biogenesis) in Neobacillus massiliamazoniensis.
